L-valine biosynthesis in Salipiger aestuarii

Class: Amino-acid biosynthesis. Proteins placed by automatic annotation (unreviewed entries).

Sub-pathway: L-valine from pyruvate
Step 1 of 4: acetolactate synthase (EC 2.2.1.6). Genes: ATI53_100310 (A0A327YLB6), ATI53_10039 (A0A327YLL4)
  2 pyruvate + H(+) = (2S)-2-acetolactate + CO2 [RHEA:25249]
Step 2 of 4: ketol-acid reductoisomerase (NADP(+)) (EC 1.1.1.86); ketol-acid reductoisomerase [NAD(P)(+)] (EC 1.1.1.383). Genes: ilvC (ATI53_101869, A0A327Y9J0)
  (2R)-2,3-dihydroxy-3-methylbutanoate + NADP(+) = (2S)-2-acetolactate + NADPH + H(+) [RHEA:22068]
  (2R,3R)-2,3-dihydroxy-3-methylpentanoate + NADP(+) = (S)-2-ethyl-2-hydroxy-3-oxobutanoate + NADPH + H(+) [RHEA:13493]
Step 3 of 4: dihydroxy-acid dehydratase (EC 4.2.1.9). Genes: ilvD (ATI53_100575, A0A327YKH1)
  (2R)-2,3-dihydroxy-3-methylbutanoate = 3-methyl-2-oxobutanoate + H2O [RHEA:24809]
  (2R,3R)-2,3-dihydroxy-3-methylpentanoate = (S)-3-methyl-2-oxopentanoate + H2O [RHEA:27694]
Step 4 of 4: branched-chain-amino-acid transaminase (EC 2.6.1.42). Genes: ilvE (ATI53_100396, A0A327YM13)
  L-leucine + 2-oxoglutarate = 4-methyl-2-oxopentanoate + L-glutamate [RHEA:18321]
  L-valine + 2-oxoglutarate = 3-methyl-2-oxobutanoate + L-glutamate [RHEA:24813]
  L-isoleucine + 2-oxoglutarate = (S)-3-methyl-2-oxopentanoate + L-glutamate [RHEA:24801]
